One subsystem of AGORA2 Paenibacillus antibioticophila GD11, a genome-scale metabolic model of Paenibacillus antibioticophila GD11, version 2.01: 5 reactions and 4 genes.
Reactions are grouped by the subsystem they have in other AGORA2 strains.

reaction | equation | compartment | EC | gene rule | PMID
diaminopimelate epimerase | LL-2,6-Diaminoheptanedioate ⇌ meso-2,6-Diaminoheptanedioate | cytoplasm | 5.1.1.7 | TX85_RS11150 | -
diaminopimelate decarboxylase | meso-2,6-Diaminoheptanedioate + proton → Carbon dioxide + L-lysine | cytoplasm | 4.1.1.20 | TX85_RS10515 | -
lysine decarboxylase | proton + L-lysine → 1,5-Diaminopentane + Carbon dioxide | cytoplasm | 4.1.1.18 | TX85_RS11350 | -
homocitrate synthase | Acetyl-CoA + 2-Oxoglutarate + Water → Coenzyme A + proton + Homocitrate | cytoplasm | 2.3.3.14 | TX85_RS19720 | -
L-2-Amino-6-oxopimelate conversion to 2,3,4,5-Tetrahydrodipicolinate (spontaneous) | L-2-Amino-6-oxopimelate → Water + proton + 2,3,4,5-Tetrahydrodipicolinate | cytoplasm | - | - | -

Genes: TX85_RS10515, TX85_RS11150, TX85_RS19720, TX85_RS11350

Subsystem: Lysine metabolism